Organism: Cudoniella acicularis. Proteins placed by automatic annotation (unreviewed entries).

Sub-pathway: (S)-3-hydroxy-3-methylglutaryl-CoA from 3-isovaleryl-CoA
Step 2 of 3: methylcrotonoyl-CoA carboxylase (EC 6.4.1.4). Genes: G7Y89_g8342 (A0A8H4W2Y7)
  3-methylbut-2-enoyl-CoA + hydrogencarbonate + ATP = 3-methyl-(2E)-glutaconyl-CoA + ADP + phosphate + H(+) [RHEA:13589]

Pathway: L-leucine degradation (amino-acid degradation) in Cudoniella acicularis.
